AGORA2 Klebsiella oxytoca ICU1 2b: Glyoxylate and dicarboxylate metabolism
Organism: Klebsiella oxytoca ICU1 2b
14 reactions and 25 genes.
Reactions are grouped by the subsystem they have in other AGORA2 strains.

reaction | equation | compartment | EC | gene rule | PMID
FDH: Formate Dehydrogenase | Formate + NAD+ -> CO2 + NADH | cytoplasm | 1.2.1.2 | Klebsiella_oxytoca_ICU1_2b__.RAST.CDS.238 or Klebsiella_oxytoca_ICU1_2b__.RAST.CDS.236 or Klebsiella_oxytoca_ICU1_2b__.RAST.CDS.235 or Klebsiella_oxytoca_ICU1_2b__.RAST.CDS.237 or Klebsiella_oxytoca_ICU1_2b__.RAST.CDS.263 or Klebsiella_oxytoca_ICU1_2b__.RAST.CDS.5519 or Klebsiella_oxytoca_ICU1_2b__.RAST.CDS.5520 or Klebsiella_oxytoca_ICU1_2b__.RAST.CDS.5517 or Klebsiella_oxytoca_ICU1_2b__.RAST.CDS.5518 or Klebsiella_oxytoca_ICU1_2b__.RAST.CDS.5521 | -
GCALDDr: Glycolaldehyde dehydrogenase | glycolaldehyde + H2O + NAD+ <-> glycolate + 2 H+ + NADH | cytoplasm | 1.2.1.21 | Klebsiella_oxytoca_ICU1_2b__.RAST.CDS.127 | -
GLXS: Glyoxylate synthase, reversible | CoA + H+ + L-malate <-> Acetyl-CoA + glyoxylate + H2O | cytoplasm | 2.3.3.9 | Klebsiella_oxytoca_ICU1_2b__.RAST.CDS.3856 | -
GLXCL: glyoxalate carboligase | 2 glyoxylate + H+ -> 2-Hydroxy-3-oxopropanoate + CO2 | cytoplasm | 4.1.1.47 | Klebsiella_oxytoca_ICU1_2b__.RAST.CDS.1165 | -
HPYRI: hydroxypyruvate isomerase | 3-hydroxypyruvate <-> 2-Hydroxy-3-oxopropanoate | cytoplasm | 5.3.1.22 | Klebsiella_oxytoca_ICU1_2b__.RAST.CDS.1166 or Klebsiella_oxytoca_ICU1_2b__.RAST.CDS.1579 | -
TRSAR: tartronate semialdehyde reductase irreversible | 2-Hydroxy-3-oxopropanoate + H+ + NADH -> D-glycerate + NAD+ | cytoplasm | - | Klebsiella_oxytoca_ICU1_2b__.RAST.CDS.1167 or Klebsiella_oxytoca_ICU1_2b__.RAST.CDS.4817 | -
TRSARry: tartronate semialdehyde reductase, NADP | 2-Hydroxy-3-oxopropanoate + H+ + NADPH <-> D-glycerate + NADP+ | cytoplasm | 1.1.1.60 | Klebsiella_oxytoca_ICU1_2b__.RAST.CDS.4817 or Klebsiella_oxytoca_ICU1_2b__.RAST.CDS.1167 | -
GLXO1: Glyoxylate Oxidase | glyoxylate + H2O + NAD+ -> 2 H+ + NADH + oxalate(2-) | cytoplasm | - | Klebsiella_oxytoca_ICU1_2b__.RAST.CDS.4620 or Klebsiella_oxytoca_ICU1_2b__.RAST.CDS.4177 | -
LCARS: lacaldehyde reductase (S-propane-1,2-diol forming) | H+ + (S)-lactaldehyde + NADH <-> (S)-propane-1,2-diol + NAD+ | cytoplasm | 1.1.1.77 | Klebsiella_oxytoca_ICU1_2b__.RAST.CDS.4285 | -
PGLYCP: Phosphoglycolate Phosphatase | 2-phosphonatoglycolate(3-) + H2O -> glycolate + phosphate | cytoplasm | 3.1.3.18 | Klebsiella_oxytoca_ICU1_2b__.RAST.CDS.5043 | -
TARCGLYLi: (R,R)-tartrate carboxy-lyase (D-glycerate-forming), irreversible | H+ + L-tartrate -> CO2 + D-glycerate | cytoplasm | - | Klebsiella_oxytoca_ICU1_2b__.RAST.CDS.1969 and Klebsiella_oxytoca_ICU1_2b__.RAST.CDS.1969 | -
TARTD: L(+)-tartrate dehydratase | L-tartrate -> H2O + Oxaloacetate | cytoplasm | 4.2.1.32 | Klebsiella_oxytoca_ICU1_2b__.RAST.CDS.4925 or Klebsiella_oxytoca_ICU1_2b__.RAST.CDS.1615 or Klebsiella_oxytoca_ICU1_2b__.RAST.CDS.4926 | -
TARTRDH: tartrate dehydrogenase | NAD+ + L-tartrate <-> H+ + NADH + Oxaloglycolate | cytoplasm | 1.1.1.93 | Klebsiella_oxytoca_ICU1_2b__.RAST.CDS.1969 and Klebsiella_oxytoca_ICU1_2b__.RAST.CDS.1969 | -
TARTRDH2: meso-Tartaric acid:NAD+ oxidoreductase | NAD+ + meso-Tartrate <-> H+ + NADH + Oxaloglycolate | cytoplasm | 1.1.1.93 | Klebsiella_oxytoca_ICU1_2b__.RAST.CDS.1969 and Klebsiella_oxytoca_ICU1_2b__.RAST.CDS.1969 | -